Starch and sucrose metabolism in unclassified Oscillibacter (metagenomic species pangenome msp_1312)
Subsystem of Gut microbiome atlas model msp_1312, a genome-scale metabolic model of unclassified Oscillibacter (metagenomic species pangenome msp_1312). It holds 5 reactions.
The model file names no subsystems; reactions are grouped by the subsystem or pathway that their identifiers have in BiGG, VMH, KEGG or MetaCyc, so a group may be only a fragment of its pathway.

1. beta-D-Glucoside glucohydrolase, EC 3.2.1.21
   H2O + CELB -> 2 beta-D-Glucose  (cytosol)

2. 1,4-beta-D-Glucan glucohydrolase, EC 3.2.1.74, 3.2.1.21
   H2O + CELB -> 2 D-Glucose  (cytosol)

3. beta-D-Glucose 1-phosphate 1,6-phosphomutase, EC 5.4.2.6
   beta-D-Glucose 1-phosphate <-> beta-D-Glucose 6-phosphate  (cytosol)

4. 1,4-alpha-D-Glucan:orthophosphate alpha-D-glucosyltransferase, EC 2.4.1.1
   Phosphate + H+ + Starch <-> Glucose-1-phosphate + Amylose  (cytosol)

5. D-Glucoside glucohydrolase, EC 3.2.1.21
   H2O + D-Glucoside -> D-Glucose + ROH  (cytosol)